Worm-GEM: Phenylalanine metabolism
Organism: Caenorhabditis elegans
6 reactions and 4 genes.

1. Phenylalanine Transaminase, Mitochondrial (MAR01616), EC 2.6.1.58
   AKG + phenylalanine <=> glutamate + phenylpyruvate  (mitochondria)
   Genes: got-2.2 or tatn-1

2. Formation of Phenyl-Lactate (MAR09936), EC 1.1.1.28
   NAD+ + Phenyllactate <=> H+ + NADH + phenylpyruvate  (cytosol)

3. Hydroxylation of 3- (3-Hydroxyphenyl)Propionate (MAR09971), EC 3.1.1.4
   H+ + NADPH + O2 + 3-(3-Hydroxy-Phenyl)Propionate => H2O + NADP+ + 3-(3-Hydroxy-Phenyl)Propionate Hydroxy Derivative  (cytosol)
   Evidence: PMID 11375750

4. Glucuronidation of 3- (3-Hydroxyphenyl)Propionate Hydroxy Derivative (MAR10443)
   UDP-glucuronate + 3-(3-Hydroxy-Phenyl)Propionate Hydroxy Derivative => H+ + UDP + 3-(3-Hydroxy-Phenyl)Propionate Hydroxy Derivative Glucuronide  (cytosol)
   Evidence: PMID 11375750

5. phenylacetate-CoA ligase, mitochondrial (MAR11295)
   ATP + CoA + phenylacetate => AMP + phenylacetyl-CoA + PPi  (mitochondria)

6. Glycine-N-Acetyltransferase (MAR10459), EC 2.3.1.13
   glycine + phenylacetyl-CoA <=> CoA + H+ + phenylacetylglycine  (mitochondria)
   Genes: T10B10.4 or ZK185.3
   Evidence: PMID 18854818, 21591676

Genes: got-2.2, tatn-1, T10B10.4, ZK185.3